A KEGG organism pathway
Organism: Desulfofundulus kuznetsovii (Prokaryotes > Bacteria > Clostridia > Desulfofundulus)
Derived from the reference map by orthology, which does not show that the pathway is active here.

Reactions:
* 5-Aminopentanoate <=> 5-Oxopentanoate. 5-Aminopentanoate + 2-Oxoglutarate <=> 5-Oxopentanoate + L-Glutamate (R02274, EC 2.6.1.48). Catalysed by 4-aminobutyrate aminotransferase / (S)-3-amino-2-methylpropionate transaminase / 5-aminovalerate transaminase: Desku_2983.
* Acetoacetyl-CoA => Acetyl-CoA. 2 Acetyl-CoA <=> CoA + Acetoacetyl-CoA (R00238, EC 2.3.1.9). Catalysed by acetyl-CoA C-acetyltransferase: Desku_0334, Desku_0337, Desku_0709, Desku_0809, Desku_1211, Desku_1232, Desku_2923.
* Cadaverine => 5-Aminopentanal. Cadaverine + 2-Oxoglutarate <=> 5-Aminopentanal + L-Glutamate (R12214, EC 2.6.1.82). Catalysed by putrescine aminotransferase: Desku_2148.
* L-Lysine <=> (3S)-3,6-Diaminohexanoate (R00461, EC 5.4.3.2). Catalysed by lysine 2,3-aminomutase: Desku_2596.

This pathway is Lysine degradation - Desulfofundulus kuznetsovii.
KEGG pathway dku00310
Class: Metabolism > Amino acid metabolism
